Organism: Beta vulgaris subsp. vulgaris
Source: MapMan bin assignment (MapMan store resource 534)

Genes assigned to this bin (2):
- bv3_059870_dcoh
- bv6_148560_jggh

MapMan bin: Lipid metabolism > fatty acid metabolism > citrate shuttle > ATP-dependent citrate lyase heterodimer > alpha chain
Identifier: 5.1.1.2.1
Parent bin: Lipid metabolism > fatty acid metabolism > citrate shuttle > ATP-dependent citrate lyase heterodimer
